Receptor: Ca-Ma2d
Organism: Drosophila melanogaster

Ligands in cell-cell communication lists:
1. BthD (Selenoprotein BthD): listed by FlyPhoneDB2; other; low rank; prediction
2. CDase (Pan-ceramidase): listed by FlyPhoneDB2; other; low rank; prediction
3. CG14507: listed by FlyPhoneDB2; other; low rank; prediction